# RNA processing > pre-mRNA splicing > spliceosome-associated non-snRNP MOS4-associated complex (MAC) > associated components > component MAC7

Organism: Digitaria exilis
Source: MapMan bin assignment (PLAZA 5.0)

Genes assigned to this bin (2):
- Dexi9B01G0032670
- Dexi9A01G0033860

Identifier: 16.2.5.2.3
Parent bin: RNA processing > pre-mRNA splicing > spliceosome-associated non-snRNP MOS4-associated complex (MAC) > associated components
